# Methane metabolism - Micromonospora tulbaghiae
KEGG pathway mtua00680
Organism: Micromonospora tulbaghiae (Prokaryotes > Bacteria > Actinomycetota > Micromonospora)
Derived from the reference map by orthology, which does not show that the pathway is active here.
Class: Metabolism > Energy metabolism

Serine biosynthesis, glycerate-3P => serine (module M00020, complete in this genome)
Step 1: 3-Phospho-D-glycerate => 3-Phosphonooxypyruvate. 3-Phospho-D-glycerate + NAD+ <=> 3-Phosphonooxypyruvate + NADH + H+ (R01513, EC 1.1.1.95). Catalysed by D-3-phosphoglycerate dehydrogenase / 2-oxoglutarate reductase: CSH63_18040.
Step 2: 3-Phosphonooxypyruvate => O-Phospho-L-serine. O-Phospho-L-serine + 2-Oxoglutarate <=> 3-Phosphonooxypyruvate + L-Glutamate (R04173, EC 2.6.1.52). Catalysed by phosphoserine aminotransferase: CSH63_22655.
Step 3: O-Phospho-L-serine => L-Serine. O-Phospho-L-serine + H2O <=> L-Serine + Orthophosphate (R00582, EC 3.1.3.3). Catalysed by phosphoserine phosphatase: CSH63_04105.

F420 biosynthesis, archaea (module M00378, partly present)
Step 1: 5-Amino-6-(1-D-ribitylamino)uracil => 5-Amino-5-(4-hydroxybenzyl)-6-(D-ribitylimino)-5,6-dihydrouracil. 5-Amino-6-(1-D-ribitylamino)uracil + L-Tyrosine + S-Adenosyl-L-methionine <=> 5-Amino-5-(4-hydroxybenzyl)-6-(D-ribitylimino)-5,6-dihydrouracil + Iminoglycine + L-Methionine + 5'-Deoxyadenosine (R12161, EC 2.5.1.147). Catalysed by FO synthase: fbiC (CSH63_19720).
Step 2: 5-Amino-5-(4-hydroxybenzyl)-6-(D-ribitylimino)-5,6-dihydrouracil => 7,8-Didemethyl-8-hydroxy-5-deazariboflavin. 5-Amino-5-(4-hydroxybenzyl)-6-(D-ribitylimino)-5,6-dihydrouracil + S-Adenosyl-L-methionine <=> 7,8-Didemethyl-8-hydroxy-5-deazariboflavin + Ammonia + L-Methionine + 5'-Deoxyadenosine (R12162, EC 4.3.1.32). Catalysed by FO synthase: fbiC.
Step 3: New starting compound: (2S)-2-Phospholactate => (2S)-Lactyl-2-diphospho-5'-guanosine. (2S)-2-Phospholactate + GTP <=> (2S)-Lactyl-2-diphospho-5'-guanosine + Diphosphate (R09397, EC 2.7.7.68). Catalysed by 2-phospho-L-lactate/phosphoenolpyruvate guanylyltransferase: cofC (CSH63_17545).
Step 4: (2S)-Lactyl-2-diphospho-5'-guanosine + 7,8-Didemethyl-8-hydroxy-5-deazariboflavin => Coenzyme F420-0. 7,8-Didemethyl-8-hydroxy-5-deazariboflavin + (2S)-Lactyl-2-diphospho-5'-guanosine <=> Coenzyme F420-0 + GMP (R09398, EC 2.7.8.28). Catalysed by LPPG:FO 2-phospho-L-lactate transferase: CSH63_19730.
Step 5: Coenzyme F420-0 => Coenzyme F420-1. Coenzyme F420-0 + GTP + L-Glutamate <=> Coenzyme F420-1 + GDP + Orthophosphate (R09399, EC 6.3.2.31). Catalysed by coenzyme F420-0:L-glutamate ligase / coenzyme F420-1:gamma-L-glutamate ligase: CSH63_19735.
Step 6: Coenzyme F420-1 => Coenzyme F420. Coenzyme F420-1 + GTP + L-Glutamate <=> Coenzyme F420 + GDP + Orthophosphate (R09400, EC 6.3.2.34). Catalysed by coenzyme F420-0:L-glutamate ligase / coenzyme F420-1:gamma-L-glutamate ligase: CSH63_19735.

Formaldehyde assimilation, ribulose monophosphate pathway (module M00345, partly present)
Step 1: D-Ribulose 5-phosphate + Formaldehyde => D-arabino-Hex-3-ulose 6-phosphate. Reaction R05338. No gene is listed for this step.
Step 2: D-arabino-Hex-3-ulose 6-phosphate => D-Fructose 6-phosphate. Reaction R05339. No gene is listed for this step.
Step 3: D-Fructose 6-phosphate => D-Fructose 1,6-bisphosphate. ATP + D-Fructose 6-phosphate <=> ADP + D-Fructose 1,6-bisphosphate (R00756, EC 2.7.1.11). Catalysed by ATP-dependent phosphofructokinase / diphosphate-dependent phosphofructokinase: CSH63_02025.
Step 4: D-Fructose 1,6-bisphosphate <=> D-Glyceraldehyde 3-phosphate. D-Fructose 1,6-bisphosphate <=> Glycerone phosphate + D-Glyceraldehyde 3-phosphate (R01068, EC 4.1.2.13). Catalysed by fructose-bisphosphate aldolase, class II: CSH63_25095.

Further reactions
  Glycine => L-Serine. 5,10-Methylenetetrahydrofolate + Glycine + H2O <=> Tetrahydrofolate + L-Serine (R00945, EC 2.1.2.1). Catalysed by glycine hydroxymethyltransferase: CSH63_05540, CSH63_07720.
  2-Phospho-D-glycerate <=> Phosphoenolpyruvate. 2-Phospho-D-glycerate <=> Phosphoenolpyruvate + H2O (R00658, EC 4.2.1.11). Catalysed by enolase 1/2/3: CSH63_20045.
  Phosphoenolpyruvate => Oxaloacetate. Orthophosphate + Oxaloacetate <=> H2O + Phosphoenolpyruvate + CO2 (R00345, EC 4.1.1.31). Catalysed by phosphoenolpyruvate carboxylase: CSH63_20095.
  Oxaloacetate => (S)-Malate. (S)-Malate + NAD+ <=> Oxaloacetate + NADH + H+ (R00342, EC 1.1.1.37). Catalysed by malate dehydrogenase: mdh (CSH63_30570).
  5,10-Methylenetetrahydromethanopterin => 5-Methyl-5,6,7,8-tetrahydromethanopterin. 5,10-Methylenetetrahydromethanopterin + Reduced coenzyme F420 <=> 5-Methyl-5,6,7,8-tetrahydromethanopterin + Coenzyme F420 (R04464, EC 1.5.98.2). Catalysed by 5,10-methylenetetrahydromethanopterin reductase: CSH63_15015.
  Acetate <=> Acetyl phosphate. ATP + Acetate <=> ADP + Acetyl phosphate (R00315, EC 2.7.2.1). Catalysed by acetate kinase: CSH63_31265.
  Acetyl phosphate <=> Acetyl-CoA. Acetyl-CoA + Orthophosphate <=> CoA + Acetyl phosphate (R00230, EC 2.3.1.8). Catalysed by phosphate acetyltransferase: CSH63_31270.
  Acetate <=> Acetyl-CoA. ATP + Acetate + CoA <=> AMP + Diphosphate + Acetyl-CoA (R00235, EC 6.2.1.1). Catalysed by acetyl-CoA synthetase: acs (CSH63_23125).
  (2R)-O-Phospho-3-sulfolactate => (2R)-3-Sulfolactate. (2R)-O-Phospho-3-sulfolactate + H2O <=> (2R)-3-Sulfolactate + Orthophosphate (R05789, EC 3.1.3.71). Catalysed by 2-phosphosulfolactate phosphatase: CSH63_24630.
  (2R)-3-Sulfolactate => 3-Sulfopyruvate. (2R)-3-Sulfolactate + NAD+ <=> 3-Sulfopyruvate + NADH + H+ (R07136, EC 1.1.1.37). Catalysed by malate dehydrogenase: mdh.
  D-Fructose 1,6-bisphosphate => D-Fructose 6-phosphate. D-Fructose 1,6-bisphosphate + H2O <=> D-Fructose 6-phosphate + Orthophosphate (R00762, EC 3.1.3.11). Catalysed by fructose-1,6-bisphosphatase II: glpX (CSH63_20145).
  L-Serine => 5,10-Methylenetetrahydromethanopterin. L-Serine + 5,6,7,8-Tetrahydromethanopterin <=> 5,10-Methylenetetrahydromethanopterin + Glycine + H2O (R09099, EC 2.1.2.1). Catalysed by glycine hydroxymethyltransferase: CSH63_05540, CSH63_07720.
  2-Phospho-D-glycerate <=> 3-Phospho-D-glycerate (R01518, EC 5.4.2.11). Catalysed by 2,3-bisphosphoglycerate-dependent phosphoglycerate mutase: CSH63_10470, CSH63_28955; 2,3-bisphosphoglycerate-dependent phosphoglycerate mutase: CSH63_25820.
  Phosphoenolpyruvate => Enolpyruvoyl-2-diphospho-5'-guanosine. Phosphoenolpyruvate + GTP <=> Enolpyruvoyl-2-diphospho-5'-guanosine + Diphosphate (R12646, EC 2.7.7.105). Catalysed by 2-phospho-L-lactate/phosphoenolpyruvate guanylyltransferase: cofC.
  Enolpyruvoyl-2-diphospho-5'-guanosine + 7,8-Didemethyl-8-hydroxy-5-deazariboflavin => Dehydro coenzyme F420-0. Enolpyruvoyl-2-diphospho-5'-guanosine + 7,8-Didemethyl-8-hydroxy-5-deazariboflavin <=> GMP + Dehydro coenzyme F420-0 (R12648, EC 2.7.8.28). Catalysed by LPPG:FO 2-phospho-L-lactate transferase: CSH63_19730.
  Formate => CO2. Formate + NAD+ <=> H+ + CO2 + NADH (R00519, EC 1.17.1.9). Catalysed by formate dehydrogenase major subunit: CSH63_08885, CSH63_08890; formate dehydrogenase iron-sulfur subunit: CSH63_08895.
  S-(Hydroxymethyl)glutathione => S-Formylglutathione. S-(Hydroxymethyl)glutathione + NAD+ <=> S-Formylglutathione + NADH + H+ (R06983, EC 1.1.1.284). Catalysed by S-(hydroxymethyl)glutathione dehydrogenase / alcohol dehydrogenase: CSH63_13340, CSH63_14830.

Modules complete in this genome
  Serine biosynthesis, glycerate-3P => serine (M00020)
